D-gluconate degradation in Aspergillus nidulans FGSC A4

Class: Carbohydrate acid metabolism. Proteins placed by automatic annotation (unreviewed entries).

Member: gluconokinase (EC 2.7.1.12). Genes: ANIA_01680 (C8VNS8), ANIA_03641 (Q5B739)
  D-gluconate + ATP = 6-phospho-D-gluconate + ADP + H(+) [RHEA:19433]
